Phenylacetate degradation in Taibaiella chishuiensis

Class: Aromatic compound metabolism. Proteins placed by automatic annotation (unreviewed entries).

Member: phenylacetate--CoA ligase (EC 6.2.1.30). Genes: B0I18_104160 (A0A2P8D4B6)
  2-phenylacetate + ATP + CoA = phenylacetyl-CoA + AMP + diphosphate [RHEA:20956]
